Organism: Avicennia marina
Source: MapMan bin assignment (PLAZA 5.0)

Genes assigned to this bin (2):
- MSTRG.27866
- MSTRG.5204

MapMan bin: Nucleotide metabolism > purines > ribonucleotide (RN) anabolism > glycinamide RN synthetase (GARS)
Identifier: 6.1.1.2
Parent bin: Nucleotide metabolism > purines > ribonucleotide (RN) anabolism
